# Butanoate metabolism - Microbispora hainanensis
KEGG pathway mhai00650
Organism: Microbispora hainanensis (Prokaryotes > Bacteria > Actinomycetota > Microbispora)
The steps and any description are KEGG's general ones. This genome's genes are matched to them by orthology.
Class: Metabolism > Carbohydrate metabolism

## GABA (gamma-Aminobutyrate) shunt (module M00027, partly present)
Step 1: L-Glutamate => 4-Aminobutanoate. Reaction R00261. No gene is listed for this step.
Step 2: 4-Aminobutanoate <=> Succinate semialdehyde. 4-Aminobutanoate + 2-Oxoglutarate <=> Succinate semialdehyde + L-Glutamate (R01648, EC 2.6.1.19). Catalysed by 4-aminobutyrate aminotransferase: OHB01_20945; 4-aminobutyrate aminotransferase / (S)-3-amino-2-methylpropionate transaminase / 5-aminovalerate transaminase: gabT (OHB01_20990).
Step 3: Succinate semialdehyde => Succinate. Succinate semialdehyde + NAD+ + H2O <=> Succinate + NADH + H+ (R00713, EC 1.2.1.16). Catalysed by succinate-semialdehyde dehydrogenase / glutarate-semialdehyde dehydrogenase: OHB01_13585, OHB01_16360, OHB01_26515. Alternatively: Succinate semialdehyde + NADP+ + H2O <=> Succinate + NADPH + H+ (R00714, EC 1.2.1.16, 1.2.1.79). Catalysed by succinate-semialdehyde dehydrogenase / glutarate-semialdehyde dehydrogenase: OHB01_13585, OHB01_16360, OHB01_26515.

## Ketone body biosynthesis, acetyl-CoA => acetoacetate/3-hydroxybutyrate/acetone (module M00088, partly present)
Step 1: Acetyl-CoA <=> Acetoacetyl-CoA. 2 Acetyl-CoA <=> CoA + Acetoacetyl-CoA (R00238, EC 2.3.1.9). Catalysed by acetyl-CoA C-acetyltransferase: OHB01_05090, OHB01_18310, OHB01_20010, OHB01_24880, OHB01_31560.
Step 2: Acetoacetyl-CoA + Acetyl-CoA => (S)-3-Hydroxy-3-methylglutaryl-CoA. Reaction R01978. No gene is listed for this step.
Step 3: (S)-3-Hydroxy-3-methylglutaryl-CoA => Acetoacetate + Acetyl-CoA. (S)-3-Hydroxy-3-methylglutaryl-CoA <=> Acetyl-CoA + Acetoacetate (R01360, EC 4.1.3.4). Catalysed by hydroxymethylglutaryl-CoA lyase: OHB01_37000.
Step 4: Acetoacetate <=> (R)-3-Hydroxybutanoate. (R)-3-Hydroxybutanoate + NAD+ <=> Acetoacetate + NADH + H+ (R01361, EC 1.1.1.30). Catalysed by 3-hydroxybutyrate dehydrogenase: OHB01_04870.
Step 5: From the product of step 3: Acetoacetate => Acetone. Reaction R01366. No gene is listed for this step.

## Further reactions
Acetoacetate => Acetoacetyl-CoA. ATP + Acetoacetate + CoA <=> AMP + Diphosphate + Acetoacetyl-CoA (R01357, EC 6.2.1.16). Catalysed by acetoacetyl-CoA synthetase: OHB01_17815.
Succinate <=> Fumarate. Quinone + Succinate <=> Hydroquinone + Fumarate (R02164, EC 1.3.5.1). Catalysed by succinate dehydrogenase flavoprotein subunit: OHB01_04640, OHB01_04675; succinate dehydrogenase iron-sulfur subunit: OHB01_04635, OHB01_04680; succinate dehydrogenase cytochrome b subunit: OHB01_04645.
Pyruvate => (S)-2-Acetolactate. (S)-2-Acetolactate + CO2 <=> 2 Pyruvate (R00226, EC 2.2.1.6). Catalysed by acetolactate synthase I/II/III large subunit: OHB01_02925, OHB01_38275; acetolactate synthase I/III small subunit: ilvN (OHB01_02920).
(R)-Acetoin <=> (R,R)-Butane-2,3-diol. (R,R)-Butane-2,3-diol + NAD+ <=> (R)-Acetoin + NADH + H+ (R02946, EC 1.1.1.4). Catalysed by (R,R)-butanediol dehydrogenase / meso-butanediol dehydrogenase / diacetyl reductase: OHB01_02505.
Diacetyl => (R)-Acetoin. (R)-Acetoin + NAD+ <=> Diacetyl + NADH + H+ (R02855, EC 1.1.1.303). Catalysed by (R,R)-butanediol dehydrogenase / meso-butanediol dehydrogenase / diacetyl reductase: OHB01_02505.
Diacetyl => (S)-Acetoin. Diacetyl + NADH + H+ <=> (S)-Acetoin + NAD+ (R09078, EC 1.1.1.304). Catalysed by meso-butanediol dehydrogenase / (S,S)-butanediol dehydrogenase / diacetyl reductase: OHB01_35795.
(S)-Acetoin <=> (S,S)-Butane-2,3-diol. (S,S)-Butane-2,3-diol + NAD+ <=> (S)-Acetoin + NADH + H+ (R03707, EC 1.1.1.76). Catalysed by meso-butanediol dehydrogenase / (S,S)-butanediol dehydrogenase / diacetyl reductase: OHB01_35795.
Pyruvate => Acetyl-CoA. 2 Reduced ferredoxin + Acetyl-CoA + CO2 + 2 H+ <=> 2 Oxidized ferredoxin + Pyruvate + CoA (R01196, EC 1.2.7.11). Catalysed by 2-oxoglutarate/2-oxoacid ferredoxin oxidoreductase subunit alpha: OHB01_14105, OHB01_31765; 2-oxoglutarate/2-oxoacid ferredoxin oxidoreductase subunit beta: OHB01_14100, OHB01_31760.
Butanal => Butanoyl-CoA. Butanal + CoA + NAD+ <=> Butanoyl-CoA + NADH + H+ (R01172, EC 1.2.1.10). Catalysed by acetaldehyde dehydrogenase: OHB01_10020.
Crotonoyl-CoA <=> (S)-3-Hydroxybutanoyl-CoA. (S)-3-Hydroxybutanoyl-CoA <=> Crotonoyl-CoA + H2O (R03026, EC 4.2.1.150, 4.2.1.17). Catalysed by enoyl-CoA hydratase: OHB01_03125, OHB01_05390; short-chain-enoyl-CoA hydratase: OHB01_31790.
(R)-3-Hydroxybutanoyl-CoA <=> Acetoacetyl-CoA. (R)-3-Hydroxybutanoyl-CoA + NADP+ <=> Acetoacetyl-CoA + NADPH + H+ (R01977, EC 1.1.1.36). Catalysed by acetoacetyl-CoA reductase: OHB01_17900.
Maleic acid <=> Fumarate (R01087, EC 5.2.1.1). Catalysed by maleate isomerase: OHB01_05420, OHB01_08825.
meso-2,3-Butanediol <=> (S)-Acetoin. meso-2,3-Butanediol + NAD+ <=> (S)-Acetoin + NADH + H+ (R10504, EC 1.1.1.-). Catalysed by (R,R)-butanediol dehydrogenase / meso-butanediol dehydrogenase / diacetyl reductase: OHB01_02505.
meso-2,3-Butanediol <=> (R)-Acetoin. meso-2,3-Butanediol + NAD+ <=> (R)-Acetoin + NADH + H+ (R10505, EC 1.1.1.-). Catalysed by meso-butanediol dehydrogenase / (S,S)-butanediol dehydrogenase / diacetyl reductase: OHB01_35795.
